A KEGG organism pathway
Organism: Flavobacterium flavipigmentatum (Prokaryotes > Bacteria > Bacteroidota > Flavobacterium)
Derived from the reference map by orthology, which does not show that the pathway is active here.

Reaction sequence 1:
1. Acetyl-CoA <=> Acetyl phosphate. Acetyl-CoA + Orthophosphate <=> CoA + Acetyl phosphate (R00230, EC 2.3.1.8). Catalysed by phosphate acetyltransferase: pta (LNP22_15435).
2. Acetyl phosphate <=> Acetate. ATP + Acetate <=> ADP + Acetyl phosphate (R00315, EC 2.7.2.1). Catalysed by acetate kinase: LNP22_15430.

Further reactions:
  Taurine => 5-L-Glutamyl-taurine. (5-L-Glutamyl)-peptide + Taurine <=> Peptide + 5-L-Glutamyl-taurine (R01687, EC 2.3.2.2). Catalysed by gamma-glutamyltranspeptidase / glutathione hydrolase: ggt (LNP22_16000).
  L-Alanine <=> Pyruvate. L-Alanine + NAD+ + H2O <=> Pyruvate + Ammonia + NADH + H+ (R00396, EC 1.4.1.1). Catalysed by alanine dehydrogenase: ald (LNP22_00095), LNP22_12585.

The pathway described above: Taurine and hypotaurine metabolism - Flavobacterium flavipigmentatum
KEGG pathway ffv00430
Class: Metabolism > Metabolism of other amino acids

Modules complete in this genome:
  Phosphate acetyltransferase-acetate kinase pathway, acetyl-CoA => acetate (M00579)
